Pathway: Exopolysaccharide biosynthesis - Roseovarius sp. AK1035
KEGG pathway rok00543
Organism: Roseovarius sp. AK1035 (Prokaryotes > Bacteria > Alphaproteobacteria > Roseovarius)
The steps and any description are KEGG's general ones. This genome's genes are matched to them by orthology.
Class: Metabolism > Glycan biosynthesis and metabolism

## Genes
  RAK1035_0026: Serine acetyltransferase [K00640; EC 2.3.1.30]
